# Amino sugar and nucleotide sugar metabolism - Thermococcus paralvinellae
KEGG pathway ths00520
Organism: Thermococcus paralvinellae (Prokaryotes > Archaea > Methanobacteriota > Thermococcus)
Projected from a reference pathway through KEGG orthologs, so not all of it need apply to this organism.
Class: Metabolism > Glycan biosynthesis and metabolism

[UDP-GlcNAc biosynthesis, prokaryotes, Fru-6P => UDP-GlcNAc (module M00909, complete in this genome)]
1) D-Fructose 6-phosphate => D-Glucosamine 6-phosphate. L-Glutamine + D-Fructose 6-phosphate <=> L-Glutamate + D-Glucosamine 6-phosphate (R00768, EC 2.6.1.16). Catalysed by glutamine---fructose-6-phosphate transaminase (isomerizing): TES1_0700.
2) D-Glucosamine 6-phosphate <=> alpha-D-Glucosamine 1-phosphate. alpha-D-Glucosamine 1-phosphate <=> D-Glucosamine 6-phosphate (R02060, EC 5.4.2.10). Catalysed by phosphoglucosamine mutase: TES1_1428.
3) alpha-D-Glucosamine 1-phosphate => N-Acetyl-alpha-D-glucosamine 1-phosphate. Acetyl-CoA + alpha-D-Glucosamine 1-phosphate <=> CoA + N-Acetyl-alpha-D-glucosamine 1-phosphate (R05332, EC 2.3.1.157). Catalysed by UDP-N-acetylglucosamine diphosphorylase / glucose-1-phosphate thymidylyltransferase / UDP-N-acetylgalactosamine diphosphorylase / glucosamine-1-phosphate N-acetyltransferase / galactosamine-1-phosphate N-acetyltransferase: TES1_0783.
4) N-Acetyl-alpha-D-glucosamine 1-phosphate => UDP-N-acetyl-alpha-D-glucosamine. UTP + N-Acetyl-alpha-D-glucosamine 1-phosphate <=> Diphosphate + UDP-N-acetyl-alpha-D-glucosamine (R00416, EC 2.7.7.23). Catalysed by UDP-N-acetylglucosamine diphosphorylase / glucose-1-phosphate thymidylyltransferase / UDP-N-acetylgalactosamine diphosphorylase / glucosamine-1-phosphate N-acetyltransferase / galactosamine-1-phosphate N-acetyltransferase: TES1_0783.

[GDP-Man biosynthesis, Fru-6P => GDP-Man (module M01000, complete in this genome)]
1) D-Fructose 6-phosphate <=> D-Mannose 6-phosphate. D-Mannose 6-phosphate <=> D-Fructose 6-phosphate (R00772, EC 5.3.1.8). Catalysed by mannose-1-phosphate guanylyltransferase / mannose-6-phosphate isomerase: TES1_0133.
2) D-Mannose 6-phosphate <=> D-Mannose 1-phosphate (R01818, EC 5.4.2.8). Catalysed by phosphomannomutase / phosphoglucomutase: TES1_0134.
3) D-Mannose 1-phosphate <=> GDP-mannose. GTP + D-Mannose 1-phosphate <=> Diphosphate + GDP-mannose (R00885, EC 2.7.7.13). Catalysed by mannose-1-phosphate guanylyltransferase: TES1_0388; mannose-1-phosphate guanylyltransferase / mannose-6-phosphate isomerase: TES1_0133.

[UDP-GalNAc biosynthesis, Fru-6P => UDP-GalNAc (module M01002, partly present)]
1) D-Fructose 6-phosphate => D-Glucosamine 6-phosphate. Reaction R00768 (TES1_0700), as in step 1 of module M00909.
2) D-Glucosamine 6-phosphate <=> D-Galactosamine 6-phosphate. Reaction R12220. No gene is listed for this step.
3) D-Galactosamine 6-phosphate <=> alpha-D-Galactosamine 1-phosphate. Reaction R12221. No gene is listed for this step.
4) alpha-D-Galactosamine 1-phosphate => N-Acetyl-alpha-D-galactosamine 1-phosphate. Acetyl-CoA + alpha-D-Galactosamine 1-phosphate <=> CoA + N-Acetyl-alpha-D-galactosamine 1-phosphate (R12242, EC 2.3.1.276). Catalysed by UDP-N-acetylglucosamine diphosphorylase / glucose-1-phosphate thymidylyltransferase / UDP-N-acetylgalactosamine diphosphorylase / glucosamine-1-phosphate N-acetyltransferase / galactosamine-1-phosphate N-acetyltransferase: TES1_0783.
5) N-Acetyl-alpha-D-galactosamine 1-phosphate <=> UDP-N-acetyl-D-galactosamine. UTP + N-Acetyl-alpha-D-galactosamine 1-phosphate <=> Diphosphate + UDP-N-acetyl-D-galactosamine (R10183, EC 2.7.7.83). Catalysed by UDP-N-acetylglucosamine diphosphorylase / glucose-1-phosphate thymidylyltransferase / UDP-N-acetylgalactosamine diphosphorylase / glucosamine-1-phosphate N-acetyltransferase / galactosamine-1-phosphate N-acetyltransferase: TES1_0783.

[Further reactions]
* alpha-D-Glucose 6-phosphate <=> D-Glucose 1-phosphate. D-Glucose 1-phosphate <=> alpha-D-Glucose 6-phosphate (R00959, EC 5.4.2.2). Catalysed by phosphomannomutase / phosphoglucomutase: TES1_0134.
* UDP-glucose <=> UDP-alpha-D-galactose (R00291, EC 5.1.3.2). Catalysed by UDP-glucose 4-epimerase: TES1_1681, TES1_1145.
* UDP-N-acetyl-alpha-D-glucosamine <=> UDP-N-acetyl-D-mannosamine (R00420, EC 5.1.3.14). Catalysed by UDP-N-acetylglucosamine 2-epimerase (non-hydrolysing): TES1_0881.
* N-Acetyl-D-glucosamine 6-phosphate => D-Glucosamine 6-phosphate. N-Acetyl-D-glucosamine 6-phosphate + H2O <=> D-Glucosamine 6-phosphate + Acetate (R02059, EC 3.5.1.25). Catalysed by N-acetylglucosamine-6-phosphate deacetylase: TES1_0702.
* alpha-D-Glucose 6-phosphate <=> beta-D-Fructose 6-phosphate (R02740, EC 5.3.1.9). Catalysed by glucose-6-phosphate isomerase, archaeal: TES1_0129.
* alpha-D-Glucose 6-phosphate <=> D-Fructose 6-phosphate (R13199, EC 5.3.1.9). Catalysed by glucose-6-phosphate isomerase, archaeal: TES1_0129.
* D-Glucose 1-phosphate => dTDP-glucose. dTTP + D-Glucose 1-phosphate <=> Diphosphate + dTDP-glucose (R02328, EC 2.7.7.24). Catalysed by UDP-N-acetylglucosamine diphosphorylase / glucose-1-phosphate thymidylyltransferase / UDP-N-acetylgalactosamine diphosphorylase / glucosamine-1-phosphate N-acetyltransferase / galactosamine-1-phosphate N-acetyltransferase: TES1_0783.
* D-Fructose => D-Fructose 6-phosphate. ATP + D-Fructose <=> ADP + D-Fructose 6-phosphate (R00760, EC 2.7.1.4). Catalysed by fructokinase: TES1_1921.

[Other genes on the map]
* TES1_0882: UDP-N-acetyl-D-mannosaminuronate dehydrogenase [K02472; EC 1.1.1.336]
* TES1_1884: acetyl / acyl transferase-like protein [K13018; EC 2.3.1.201]
* TES1_2040: hypothetical protein containing Trimeric LpxA-like domain [K13018; EC 2.3.1.201]
* TES1_1887: UDP-N-acetylglucosamine 2-epimerase [K13019; EC 5.1.3.23]

[Modules complete in this genome]
* UDP-GlcNAc biosynthesis, prokaryotes, Fru-6P => UDP-GlcNAc (M00909)
* GDP-Man biosynthesis, Fru-6P => GDP-Man (M01000)
